Adipogenesis
Organism: Rattus norvegicus. WikiPathways WP236.
This pathway was inferred from Homo sapiens pathway WP236.gpml (WP236_r140857) with a 97.0% conversion rate.
Classified as: signaling pathway pertinent to development; fat cell; preadipocyte

The different classess of factors involved in adipogenesis are shown. Adipogenesis is the process by which fat cells differentiate from preadipocytes to adipocytes (fat cells). Adipose tissue, composed of white and brown adipose tissue, is composed of adipocytes. This pathway is primarily studied to understand factors that contribute to obesity and diabetes. Transcriptional and hormonal regulators of adipocyte formation are indicated.

Proteins on this pathway have targeted assays available via the CPTAC Assay Portal


Also drawn, without a connecting line: Transcription factors / modulators (Rora, Pparg, Rara, Nr2f1, Mef2d, Ncor2, Cebpb, Ncor1, Srebf1, Mef2a, Ncoa1, Nrip1, Cebpd, Mbnl1, Ppara, CEBPA, Nr1h3, Rxrg, Rxra, Ppard, Mef2b, Mef2c, Creb1); Inhibitors of preadipocyte to adipocyte transition (Wnt5b, Wnt1, Dlk1, Gata2, Ndn, Wnt10b, Gata3, Gata4); Fully differentiated adipocyte markers (Lpl, Ucp1, Plin1, Fas, Lipe, Slc2a4, Gtf3a, Ppargc1a); Growth factors / hormones (Nr3c1, Igf1, Ins2, Prlr, Tgfb1, Gh1); Insulin action genes (Irs1, Irs2, IRS4, IRS3P); Possible lipodystrophy genes (Lpin2, Lmna, Zmpste24, Agpat2, Bscl2, Lpin3, Lpin1); Adipocyte secretory products (Agt, Adipoq, Spock1, Pnpla3, Plin2, Cfd, Nampt, Tnf, Lep, Il6, Retn); Bmp1; Foxo1; Cntfr; Necab3; Stat4; Lif; Bmp2; Foxc2; Lifr; E2f4; Stat2; AC127887.1 (Mifl2); Bmp3; Il6st; Rbl1; Stat3; NEWGENE_1310011 (Mixl1); Gdf10; Osm; Rbl2; Stat5a; Cdkn1a; Socs1; Bmp4; CTNNB1; Rb1; Stat5b; Serpine1; Socs3; Smad3; Stat6; AABR07054614.1 (Ptgis); Trib3; AC131483.1; Asip; Dvl1; Hif1a; Scd2; Klf6; Ddit3; Hnf1a; Celf1; Sp1; Klf7; Ncoa2; Frzb; Twist1; Gadd45a; Klf15; Fzd1; Ahr; Cyp26a1; Sfrp4; Gadd45b; Cisd1; Cyp26b1; Hmga1; Egr2; Wwtr1; Pck1; Id3; Ebf1; Pck2; Epas1

Members (130): Stat5a, Lpin2, Ddit3, Wnt5b, Rora, Nr3c1, Foxo1, Mixl1, Dvl1, Socs1, Klf6, Bmp4, Irs1, Osm, Id3, Agt, Klf7, Pparg, Klf15, Igf1, Adipoq, Rara, Nr2f1, Spock1, Asip, Wnt1, Ins2, Stat2, Socs3, Stat5b, Ebf1, Cntfr, Foxc2, Gdf10, Mef2d, CTNNB1, Ptgis, Pnpla3, Prlr, Irs2, Lpl, Sfrp4, Plin2, Hnf1a, Ncor2, Sp1, Cebpb, Hif1a, Bmp2, Lmna, Ncor1, Cisd1, Dlk1, Srebf1, Hmga1, Pck2, Gata2, Mifl2, Mef2a, Ncoa1, Nrip1, Egr2, Rbl1, Ahr, Cfd, Cebpd, Ucp1, Plin1, Wwtr1, Mbnl1, Fzd1, Zmpste24, Ndn, Ppara, Twist1, Gadd45b, Agpat2, Bscl2, Gadd45a, Pck1, Nampt, Serpine1, Bmp1, Ncoa2, Fas, Necab3, Tnf, Trib3, Cebpa, Wnt10b, Gata3, Rbl2, Tgfb1, Stat6, Lipe, Smad3, Slc2a4, Cyp26b1, Nr1h3, Rb1, Gtf3a, Rxrg, Ppargc1a, Lpin3, Lif, Epas1, Lpin1, Irs4, Stat3, Frzb, Gata4, Rxra, Lifr, AC131483.1, Lep, Ppard, Il6st, Mef2b, Gh1, Celf1, Bmp3, Cyp26a1, Il6, Cdkn1a, Mef2c, Retn, Creb1, Scd2, Stat4, E2f4

Diagram labels: Preadipocyte; Differentiated adipocyte; Miscellaneous factors
References:
- Rosen ED et al. (2000) Molecular regulation of adipogenesis. Annu Rev Cell Dev Biol. PMID 11031233